Organism: Parastrongyloides trichosuri. Proteins placed by automatic annotation (unreviewed entries).

Member: alkylglycerone-phosphate synthase (EC 2.5.1.26). Genes: A0A0N5A1U2
  a long chain fatty alcohol + a 1-acylglycerone 3-phosphate = a 1-O-alkylglycerone 3-phosphate + a long-chain fatty acid + H(+) [RHEA:36171]

Pathway: ether lipid biosynthesis (glycerolipid metabolism) in Parastrongyloides trichosuri.
